Alanine, aspartate and glutamate metabolism - Brevundimonas mediterranea
KEGG pathway bmed00250
Organism: Brevundimonas mediterranea (Prokaryotes > Bacteria > Alphaproteobacteria > Brevundimonas)
The steps and any description are KEGG's general ones. This genome's genes are matched to them by orthology.
Class: Metabolism > Amino acid metabolism

Reactions:
  Succinate semialdehyde => Succinate. Succinate semialdehyde + NAD+ + H2O <=> Succinate + NADH + H+ (R00713, EC 1.2.1.16). Catalysed by succinate-semialdehyde dehydrogenase / glutarate-semialdehyde dehydrogenase: GYM46_06730, GYM46_09850.
  Succinate semialdehyde => Succinate. Succinate semialdehyde + NADP+ + H2O <=> Succinate + NADPH + H+ (R00714, EC 1.2.1.16, 1.2.1.79). Catalysed by succinate-semialdehyde dehydrogenase / glutarate-semialdehyde dehydrogenase: GYM46_06730, GYM46_09850.
  L-Glutamate <=> Ammonia + 2-Oxoglutarate. L-Glutamate + NAD+ + H2O <=> 2-Oxoglutarate + Ammonia + NADH + H+ (R00243, EC 1.4.1.2). Catalysed by glutamate dehydrogenase: GYM46_07500.
  L-Glutamate <=> Ammonia + 2-Oxoglutarate. L-Glutamate + NADP+ + H2O <=> 2-Oxoglutarate + Ammonia + NADPH + H+ (R00248, EC 1.4.1.13). Catalysed by glutamate synthase (NADPH) large chain: gltB (GYM46_04410); glutamate synthase (NADPH) small chain: GYM46_04405.
  L-Glutamine + 2-Oxoglutarate => L-Glutamate. 2 L-Glutamate + NADP+ <=> L-Glutamine + 2-Oxoglutarate + NADPH + H+ (R00114, EC 1.4.1.13). Catalysed by glutamate synthase (NADPH) large chain: gltB; glutamate synthase (NADPH) small chain: GYM46_04405.
  L-Glutamate => L-Glutamine. ATP + L-Glutamate + Ammonia <=> ADP + Orthophosphate + L-Glutamine (R00253, EC 6.3.1.2). Catalysed by glutamine synthetase: glnA (GYM46_15410).
  L-Glutamine => Ammonia + L-Glutamate. L-Glutamine + H2O <=> L-Glutamate + Ammonia (R00256, EC 3.5.1.2, 6.3.5.5). Catalysed by carbamoyl-phosphate synthase large subunit: carB (GYM46_11635); carbamoyl-phosphate synthase small subunit: carA (GYM46_04375); phosphoribosylformylglycinamidine synthase subunit PurQ / glutaminase: purQ (GYM46_03500).
  L-Glutamine => Carbamoyl phosphate. 2 ATP + L-Glutamine + HCO3- + H2O <=> 2 ADP + Orthophosphate + L-Glutamate + Carbamoyl phosphate (R00575, EC 6.3.5.5). Catalysed by carbamoyl-phosphate synthase large subunit: carB; carbamoyl-phosphate synthase small subunit: carA.
  L-Glutamine => D-Glucosamine 6-phosphate. L-Glutamine + D-Fructose 6-phosphate <=> L-Glutamate + D-Glucosamine 6-phosphate (R00768, EC 2.6.1.16). Catalysed by glutamine---fructose-6-phosphate transaminase (isomerizing): glmS (GYM46_08500).
  L-Glutamine => 5-Phosphoribosylamine. 5-Phosphoribosylamine + Diphosphate + L-Glutamate <=> L-Glutamine + 5-Phospho-alpha-D-ribose 1-diphosphate + H2O (R01072, EC 2.4.2.14). Catalysed by amidophosphoribosyltransferase: GYM46_00270.
  (S)-1-Pyrroline-5-carboxylate <=> L-Glutamate. (S)-1-Pyrroline-5-carboxylate + NAD+ + 2 H2O <=> L-Glutamate + NADH + H+ (R00707, EC 1.2.1.88). Catalysed by RHH-type transcriptional regulator, proline utilization regulon repressor / proline dehydrogenase / delta 1-pyrroline-5-carboxylate dehydrogenase: putA (GYM46_08545).
  (S)-1-Pyrroline-5-carboxylate <=> L-Glutamate. (S)-1-Pyrroline-5-carboxylate + NADP+ + 2 H2O <=> L-Glutamate + NADPH + H+ (R00708, EC 1.2.1.88). Catalysed by RHH-type transcriptional regulator, proline utilization regulon repressor / proline dehydrogenase / delta 1-pyrroline-5-carboxylate dehydrogenase: putA.
  Pyruvate => L-Alanine. L-Alanine + NAD+ + H2O <=> Pyruvate + Ammonia + NADH + H+ (R00396, EC 1.4.1.1). Catalysed by alanine dehydrogenase: ald (GYM46_09835).
  L-Aspartate <=> Oxaloacetate. L-Aspartate + 2-Oxoglutarate <=> Oxaloacetate + L-Glutamate (R00355, EC 2.6.1.1). Catalysed by aspartate aminotransferase: GYM46_00005.
  L-Aspartate => Oxaloacetate. L-Aspartate + H2O + Oxygen <=> Oxaloacetate + Ammonia + Hydrogen peroxide (R00357, EC 1.4.3.16). Catalysed by L-aspartate oxidase: GYM46_11530.
  L-Asparagine => L-Aspartate. L-Asparagine + H2O <=> L-Aspartate + Ammonia (R00485, EC 3.5.1.1). Catalysed by L-asparaginase / beta-aspartyl-peptidase: GYM46_05735, GYM46_08770.
  L-Aspartate <=> L-Asparagine. ATP + L-Aspartate + L-Glutamine + H2O <=> AMP + Diphosphate + L-Asparagine + L-Glutamate (R00578, EC 6.3.5.4). Catalysed by asparagine synthase (glutamine-hydrolysing): GYM46_03310.
  L-Aspartate => N6-(1,2-Dicarboxyethyl)-AMP. GTP + IMP + L-Aspartate <=> GDP + Orthophosphate + N6-(1,2-Dicarboxyethyl)-AMP (R01135, EC 6.3.4.4). Catalysed by adenylosuccinate synthase: GYM46_03975.
  N6-(1,2-Dicarboxyethyl)-AMP => Fumarate. N6-(1,2-Dicarboxyethyl)-AMP <=> Fumarate + AMP (R01083, EC 4.3.2.2). Catalysed by adenylosuccinate lyase: GYM46_03435.
  L-Aspartate => N-Carbamoyl-L-aspartate. Carbamoyl phosphate + L-Aspartate <=> Orthophosphate + N-Carbamoyl-L-aspartate (R01397, EC 2.1.3.2). Catalysed by aspartate carbamoyltransferase catalytic subunit: GYM46_01135.
  L-Aspartate => N-(L-Arginino)succinate. ATP + L-Citrulline + L-Aspartate <=> AMP + Diphosphate + N-(L-Arginino)succinate (R01954, EC 6.3.4.5). Catalysed by argininosuccinate synthase: GYM46_06720.
  N-(L-Arginino)succinate => Fumarate. N-(L-Arginino)succinate <=> Fumarate + L-Arginine (R01086, EC 4.3.2.1). Catalysed by argininosuccinate lyase: argH (GYM46_09680).
